# Tryptophan metabolism - Halomonas elongata
KEGG pathway hel00380
Organism: Halomonas elongata (Prokaryotes > Bacteria > other Gammaproteobacteria > Halomonas)
Derived from the reference map by orthology, which does not show that the pathway is active here.
Class: Metabolism > Amino acid metabolism

Reactions
* L-Tryptophan => L-Formylkynurenine. L-Tryptophan + Oxygen <=> L-Formylkynurenine (R00678, EC 1.13.11.11). Catalysed by tryptophan 2,3-dioxygenase: kynA (HELO_1509).
* 3-Hydroxy-L-kynurenine => 3-Hydroxyanthranilate. 3-Hydroxy-L-kynurenine + H2O <=> 3-Hydroxyanthranilate + L-Alanine (R02668, EC 3.7.1.3). Catalysed by kynureninase: kynU (HELO_1508).
* 3-Hydroxyanthranilate => Cinnavalininate. 2 3-Hydroxyanthranilate + 4 Oxygen <=> Cinnavalininate + 2 Superoxide + 2 Hydrogen peroxide + 2 H+ (R02670, EC 1.11.1.21). Catalysed by catalase-peroxidase: katG (HELO_1513).
* (Indol-3-yl)acetamide => Indole-3-acetate. (Indol-3-yl)acetamide + H2O <=> Indole-3-acetate + Ammonia (R03096, EC 3.5.1.4). Catalysed by amidase: HELO_2947, HELO_4085.
* L-Formylkynurenine => Formylanthranilate. L-Formylkynurenine + H2O <=> Formylanthranilate + L-Alanine (R03936, EC 3.7.1.3). Catalysed by kynureninase: kynU.
* L-Kynurenine => Anthranilate. L-Kynurenine + H2O <=> Anthranilate + L-Alanine (R00987, EC 3.7.1.3). Catalysed by kynureninase: kynU.
* 2-Oxoadipate => Glutaryl-CoA. 2-Oxoadipate + CoA + NAD+ <=> Glutaryl-CoA + CO2 + NADH + H+ (R01933, EC 1.2.1.-). Catalysed by dihydrolipoyl dehydrogenase: lpd (HELO_3110); 2-oxoglutarate dehydrogenase E2 component (dihydrolipoamide succinyltransferase): sucB (HELO_3111).
* Glutaryl-CoA => Crotonoyl-CoA. Glutaryl-CoA + Electron-transferring flavoprotein <=> Crotonoyl-CoA + Reduced electron-transferring flavoprotein + CO2 (R02488, EC 1.3.8.6). Catalysed by glutaryl-CoA dehydrogenase: gcdH (HELO_2426).
* Crotonoyl-CoA => (S)-3-Hydroxybutanoyl-CoA. (S)-3-Hydroxybutanoyl-CoA <=> Crotonoyl-CoA + H2O (R03026, EC 4.2.1.17). Catalysed by 3-hydroxyacyl-CoA dehydrogenase / enoyl-CoA hydratase / 3-hydroxybutyryl-CoA epimerase / enoyl-CoA isomerase: fadB (HELO_1758).
* (S)-3-Hydroxybutanoyl-CoA => Acetoacetyl-CoA. (S)-3-Hydroxybutanoyl-CoA + NAD+ <=> Acetoacetyl-CoA + NADH + H+ (R01975, EC 1.1.1.35). Catalysed by 3-hydroxyacyl-CoA dehydrogenase / enoyl-CoA hydratase / 3-hydroxybutyryl-CoA epimerase / enoyl-CoA isomerase: fadB.
* Acetoacetyl-CoA => Acetyl-CoA. 2 Acetyl-CoA <=> CoA + Acetoacetyl-CoA (R00238, EC 2.3.1.9). Catalysed by acetyl-CoA C-acetyltransferase: thlA (HELO_2140), phbA (HELO_4131).

Compounds on the reference map, across all species
Acetyl-CoA; L-Tryptophan; Anthranilate; 2-Oxoadipate; L-Kynurenine; Indolepyruvate; Acetoacetyl-CoA; Tryptamine; Indole; Glutaryl-CoA; 3-Hydroxyanthranilate; Indole-3-acetaldehyde; 5-Hydroxy-L-tryptophan; Serotonin; Crotonoyl-CoA; Indole-3-acetate; Indole-3-ethanol; N-Acetylserotonin; 7,8-Dihydroxykynurenate; (S)-3-Hydroxybutanoyl-CoA; 7,8-Dihydro-7,8-dihydroxykynurenate; 4-(2-Aminophenyl)-2,4-dioxobutanoate; Melatonin; 4-Hydroxy-2-quinolinecarboxylic acid; 2-Aminophenol; 2-Aminophenoxazin-3-one; N-Acetylisatin; 2-Aminomuconate; N-Acetylindoxyl; Xanthurenic acid; (Indol-3-yl)acetamide; L-Formylkynurenine; 2,3-Dihydroxyindole; Indole-3-acetaldehyde oxime; 3-Indoleacetonitrile; 3-Hydroxy-L-kynurenine; (Indol-3-yl)glycolaldehyde; gamma-Oxalocrotonate; 2-Formylaminobenzaldehyde; Quinolinate; 2-Aminomuconate semialdehyde; 2-Amino-3-carboxymuconate semialdehyde; 5-Hydroxyindoleacetaldehyde; 5-Hydroxyindoleacetate; 3-Hydroxykynurenamine; 4,8-Dihydroxyquinoline; 5-Hydroxykynurenamine; 4,6-Dihydroxyquinoline; Cinnavalininate; 5-(3'-Carboxy-3'-oxopropenyl)-4,6-dihydroxypicolinate; Formyl-N-acetyl-5-methoxykynurenamine; 6-Hydroxymelatonin; 3-Methylindolepyruvate; 4-(2-Amino-3-hydroxyphenyl)-2,4-dioxobutanoate; 5-Hydroxyindolepyruvate; Formyl-5-hydroxykynurenamine; 5-Hydroxy-N-formylkynurenine; 5-Hydroxykynurenine; 4-(2-Amino-5-hydroxyphenyl)-2,4-dioxobutanoate; Formylanthranilate; 5-(2'-Formylethyl)-4,6-dihydroxypicolinate; 5-(2'-Carboxyethyl)-4,6-dihydroxypicolinate; 5-(3'-Carboxy-3'-oxopropyl)-4,6-dihydroxypicolinate; Indoxyl; 5-Methoxytryptamine; 5-Methoxyindoleacetate; 6-Hydroxykynurenate; 8-Methoxykynurenate; 3-Methoxyanthranilate; 5-Hydroxyindoleacetylglycine; 3-Methyldioxyindole; 2-Formaminobenzoylacetate; Glucobrassicin; N-Methylserotonin; N-Methyltryptamine; Skatole; Picolinic acid; Indolylmethylthiohydroximate; Indolylmethyl-desulfoglucosinolate; S-(Indolylmethylthiohydroximoyl)-L-cysteine; N-Hydroxyl-tryptamine; (R)-(Indol-3-yl)lactate; 2-Oxoindole-3-acetate; Didemethylasterriquinone D

Related pathways
* Glycolysis / Gluconeogenesis; Benzoate degradation; Phenylalanine, tyrosine and tryptophan biosynthesis; Aminobenzoate degradation; Nicotinate and nicotinamide metabolism
